Cell Envelope Biosynthesis in Microbacterium pygmaeum DSM 23142
Subsystem of EMBL GEMs Microbacterium pygmaeum DSM 23142, a genome-scale metabolic model of Microbacterium pygmaeum DSM 23142. It holds 108 reactions and 44 genes.
The model file names no subsystems; reactions are grouped by the subsystem or pathway that their identifiers have in BiGG, VMH, KEGG or MetaCyc, so a group may be only a fragment of its pathway.

1. 3-oxoacyl-[acyl-carrier-protein] reductase (n-C4:0) (3OAR40), EC 1.1.1.100
   Acetoacetyl-ACP + H+ + NADPH <-> (3R)-3-Hydroxyacyl-[acyl-carrier protein] + NADP+  (cytosol)
   Genes: WP_091485014.1 or WP_091486565.1 or WP_091487026.1 or WP_091488055.1 or WP_091489266.1 or WP_091492467.1 or WP_091492486.1

2. 3-hydroxyacyl-[acyl-carrier-protein] dehydratase (n-C4:0) (3HAD40), EC 4.2.1.58
   (3R)-3-Hydroxyacyl-[acyl-carrier protein] -> But-2-enoyl-[acyl-carrier protein] + H2O  (cytosol)

3. Enoyl-[acyl-carrier-protein] reductase (NADH) (n-C4:0) (EAR40x), EC 2.3.1.-
   But-2-enoyl-[acyl-carrier protein] + H+ + NADH -> Butyryl-ACP (n-C4:0ACP) + NAD+  (cytosol)

4. 3-oxoacyl-[acyl-carrier-protein] synthase (n-C6:0) (3OAS60), EC 2.3.1.86
   Butyryl-ACP (n-C4:0ACP) + H+ + Malonyl-[acyl-carrier protein] -> 3-Oxohexanoyl-[acyl-carrier protein] + Acyl carrier protein + CO2  (cytosol)
   Genes: WP_091493948.1

5. 3-oxoacyl-[acyl-carrier-protein] reductase (n-C6:0) (3OAR60), EC 2.3.1.86
   3-Oxohexanoyl-[acyl-carrier protein] + H+ + NADPH <-> (R)-3-Hydroxyhexanoyl-[acyl-carrier protein] + NADP+  (cytosol)
   Genes: WP_091485014.1 or WP_091486565.1 or WP_091487026.1 or WP_091488055.1 or WP_091489266.1 or WP_091492467.1 or WP_091492486.1

6. 3-hydroxyacyl-[acyl-carrier-protein] dehydratase (n-C6:0) (3HAD60), EC 4.2.1.59
   (R)-3-Hydroxyhexanoyl-[acyl-carrier protein] -> H2O + Trans-Hex-2-enoyl-[acyl-carrier protein]  (cytosol)

7. Enoyl-[acyl-carrier-protein] reductase (NADH) (n-C6:0) (EAR60x), EC 2.3.1.-
   H+ + NADH + Trans-Hex-2-enoyl-[acyl-carrier protein] -> Hexanoyl-ACP (n-C6:0ACP) + NAD+  (cytosol)

8. 3-oxoacyl-[acyl-carrier-protein] synthase (n-C8:0) (3OAS80), EC 2.3.1.86
   H+ + Hexanoyl-ACP (n-C6:0ACP) + Malonyl-[acyl-carrier protein] -> 3-Oxooctanoyl-[acyl-carrier protein] + Acyl carrier protein + CO2  (cytosol)
   Genes: WP_091493948.1

9. 3-oxoacyl-[acyl-carrier-protein] reductase (n-C8:0) (3OAR80), EC 2.3.1.86
   3-Oxooctanoyl-[acyl-carrier protein] + H+ + NADPH <-> (R)-3-Hydroxyoctanoyl-[acyl-carrier protein] + NADP+  (cytosol)
   Genes: WP_091485014.1 or WP_091486565.1 or WP_091487026.1 or WP_091488055.1 or WP_091489266.1 or WP_091492467.1 or WP_091492486.1

10. Acyl-[acyl-carrier-protein] synthetase (n-C14:0) (AACPS1), EC 6.2.1.20
   Acyl carrier protein + ATP + Tetradecanoate (n-C14:0) -> AMP + Myristoyl-ACP (n-C14:0ACP) + Diphosphate  (cytosol)
   Genes: WP_091488159.1 or WP_091491371.1

11. 3-oxoacyl-[acyl-carrier-protein] synthase (n-C16:0) (3OAS160), EC 2.3.1.86
   H+ + Malonyl-[acyl-carrier protein] + Myristoyl-ACP (n-C14:0ACP) -> 3-Oxohexadecanoyl-[acyl-carrier protein] + Acyl carrier protein + CO2  (cytosol)
   Genes: WP_091493948.1

12. 3-oxoacyl-[acyl-carrier-protein] reductase (n-C16:0) (3OAR160), EC 2.3.1.86
   3-Oxohexadecanoyl-[acyl-carrier protein] + H+ + NADPH <-> R-3-hydroxypalmitoyl-[acyl-carrier protein] + NADP+  (cytosol)
   Genes: WP_091485014.1 or WP_091486565.1 or WP_091487026.1 or WP_091488055.1 or WP_091489266.1 or WP_091492467.1 or WP_091492486.1

13. 3-hydroxyacyl-[acyl-carrier-protein] dehydratase (n-C16:0) (3HAD160), EC 4.2.1.59
   R-3-hydroxypalmitoyl-[acyl-carrier protein] -> H2O + Trans-Hexadec-2-enoyl-[acyl-carrier protein]  (cytosol)

14. Enoyl-[acyl-carrier-protein] reductase (NADH) (n-C16:0) (EAR160x), EC 1.3.1.9
   H+ + NADH + Trans-Hexadec-2-enoyl-[acyl-carrier protein] -> NAD+ + Palmitoyl-ACP (n-C16:0ACP)  (cytosol)

15. 3-oxoacyl-[acyl-carrier-protein] synthase (n-C18:0) (3OAS180), EC 2.3.1.41
   H+ + Malonyl-[acyl-carrier protein] + Palmitoyl-ACP (n-C16:0ACP) -> 3-Oxooctadecanoyl-[acyl-carrier protein] + Acyl carrier protein + CO2  (cytosol)
   Genes: WP_091493948.1

16. 3-oxoacyl-[acyl-carrier-protein] reductase (n-C18:0) (3OAR180), EC 1.1.1.100
   3-Oxooctadecanoyl-[acyl-carrier protein] + H+ + NADPH <-> (R)-3-Hydroxyoctadecanoyl-[acyl-carrier protein] + NADP+  (cytosol)
   Genes: WP_091485014.1 or WP_091486565.1 or WP_091487026.1 or WP_091488055.1 or WP_091489266.1 or WP_091492467.1 or WP_091492486.1

17. 3-hydroxyacyl-[acyl-carrier-protein] dehydratase (n-C18:0) (3HAD180), EC 4.2.1.61
   (R)-3-Hydroxyoctadecanoyl-[acyl-carrier protein] -> H2O + Trans-octadec-2-enoyl-[acyl-carrier protein]  (cytosol)

18. Enoyl-[acyl-carrier-protein] reductase (NADH) (n-C18:0) (EAR180x), EC 1.3.1.9
   H+ + NADH + Trans-octadec-2-enoyl-[acyl-carrier protein] -> NAD+ + Octadecanoyl-ACP (n-C18:0ACP)  (cytosol)

19. Acyl-[acyl-carrier-protein] synthetase  (n-C14:1) (AACPS2), EC 6.2.1.20
   Acyl carrier protein + ATP + Tetradecenoate (n-C14:1) -> AMP + Diphosphate + Cis-tetradec-7-enoyl-[acyl-carrier protein] (n-C14:1)  (cytosol)
   Genes: WP_091488159.1 or WP_091491371.1

20. 3-oxoacyl-[acyl-carrier-protein] synthase (n-C16:1) (3OAS161), EC 2.3.1.41
   H+ + Malonyl-[acyl-carrier protein] + Cis-tetradec-7-enoyl-[acyl-carrier protein] (n-C14:1) -> 3-oxo-cis-palm-9-eoyl-[acyl-carrier protein] + Acyl carrier protein + CO2  (cytosol)
   Genes: WP_091493948.1

21. 3-oxoacyl-[acyl-carrier-protein] reductase (n-C16:1) (3OAR161), EC 1.1.1.100
   3-oxo-cis-palm-9-eoyl-[acyl-carrier protein] + H+ + NADPH -> (R)-3-hydroxy-cis-palm-9-eoyl-[acyl-carrier protein] + NADP+  (cytosol)
   Genes: WP_091485014.1 or WP_091486565.1 or WP_091487026.1 or WP_091488055.1 or WP_091489266.1 or WP_091492467.1 or WP_091492486.1

22. 3-hydroxyacyl-[acyl-carrier-protein] dehydratase (n-C16:1) (3HAD161), EC 4.2.1.61
   (R)-3-hydroxy-cis-palm-9-eoyl-[acyl-carrier protein] -> H2O + Trans-3-cis-9-palmitoleoyl-[acyl-carrier protein]  (cytosol)

23. Enoyl-[acyl-carrier-protein] reductase (NADH) (n-C16:1) (EAR161x), EC 1.3.1.9
   H+ + NADH + Trans-3-cis-9-palmitoleoyl-[acyl-carrier protein] -> Cis-hexadec-9-enoyl-[acyl-carrier protein] (n-C16:1) + NAD+  (cytosol)

24. 3-oxoacyl-[acyl-carrier-protein] synthase (n-C18:1) (3OAS181), EC 2.3.1.179
   H+ + Cis-hexadec-9-enoyl-[acyl-carrier protein] (n-C16:1) + Malonyl-[acyl-carrier protein] -> 3-oxo-cis-vacc-11-enoyl-[acyl-carrier protein] + Acyl carrier protein + CO2  (cytosol)
   Genes: WP_091493948.1

25. 3-oxoacyl-[acyl-carrier-protein] reductase (n-C18:1) (3OAR181), EC 1.1.1.100
   3-oxo-cis-vacc-11-enoyl-[acyl-carrier protein] + H+ + NADPH -> (R)-3-hydroxy-cis-vacc-11-enoyl-[acyl-carrier protein] + NADP+  (cytosol)
   Genes: WP_091485014.1 or WP_091486565.1 or WP_091487026.1 or WP_091488055.1 or WP_091489266.1 or WP_091492467.1 or WP_091492486.1

26. 3-hydroxyacyl-[acyl-carrier-protein] dehydratase (n-C18:1) (3HAD181), EC 4.2.1.61
   (R)-3-hydroxy-cis-vacc-11-enoyl-[acyl-carrier protein] -> H2O + Trans-3-cis-11-vacceoyl-[acyl-carrier protein]  (cytosol)

27. Enoyl-[acyl-carrier-protein] reductase (NADH) (n-C18:1) (EAR181x), EC 1.3.1.9
   H+ + NADH + Trans-3-cis-11-vacceoyl-[acyl-carrier protein] -> NAD+ + Cis-octadec-11-enoyl-[acyl-carrier protein] (n-C18:1)  (cytosol)

28. Acyl-[acyl-carrier-protein] synthetase  (n-C16:0) (AACPS3), EC 6.2.1.20
   Acyl carrier protein + ATP + Hexadecanoate (n-C16:0) -> AMP + Palmitoyl-ACP (n-C16:0ACP) + Diphosphate  (cytosol)
   Genes: WP_091488159.1 or WP_091491371.1

29. Acyl-[acyl-carrier-protein] synthetase  (n-C16:1) (AACPS4)
   Acyl carrier protein + ATP + Hexadecenoate (n-C16:1) -> AMP + Cis-hexadec-9-enoyl-[acyl-carrier protein] (n-C16:1) + Diphosphate  (cytosol)
   Genes: WP_091488159.1 or WP_091491371.1

30. Acyl-[acyl-carrier-protein] synthetase  (n-C18:1) (AACPS5)
   Acyl carrier protein + ATP + Octadecenoate (n-C18:1) -> AMP + Cis-octadec-11-enoyl-[acyl-carrier protein] (n-C18:1) + Diphosphate  (cytosol)
   Genes: WP_091488159.1 or WP_091491371.1

31. Acyl-[acyl-carrier-protein] synthetase  (n-C18:0) (AACPS6), EC 6.2.1.20
   Acyl carrier protein + ATP + Octadecanoate (n-C18:0) -> AMP + Octadecanoyl-ACP (n-C18:0ACP) + Diphosphate  (cytosol)
   Genes: WP_091488159.1 or WP_091491371.1

32. Acyl-[acyl-carrier-protein] synthetase  (n-C12:0) (AACPS7), EC 6.2.1.
   Acyl carrier protein + ATP + Dodecanoate (n-C12:0) -> AMP + Dodecanoyl-ACP (n-C12:0ACP) + Diphosphate  (cytosol)
   Genes: WP_091488159.1 or WP_091491371.1

33. 3-oxoacyl-[acyl-carrier-protein] synthase (n-C14:0) (3OAS140), EC 2.3.1.86
   Dodecanoyl-ACP (n-C12:0ACP) + H+ + Malonyl-[acyl-carrier protein] -> 3-Oxotetradecanoyl-[acyl-carrier protein] + Acyl carrier protein + CO2  (cytosol)
   Genes: WP_091493948.1

34. 3-oxoacyl-[acyl-carrier-protein] reductase (n-C14:0) (3OAR140), EC 2.3.1.86
   3-Oxotetradecanoyl-[acyl-carrier protein] + H+ + NADPH <-> (R)-3-Hydroxytetradecanoyl-[acyl-carrier protein] + NADP+  (cytosol)
   Genes: WP_091485014.1 or WP_091486565.1 or WP_091487026.1 or WP_091488055.1 or WP_091489266.1 or WP_091492467.1 or WP_091492486.1

35. Acyl-[acyl-carrier-protein] synthetase  (n-C10:0) (AACPS8), EC 6.2.1.20
   Acyl carrier protein + ATP + Decanoate (n-C10:0) -> AMP + Decanoyl-ACP (n-C10:0ACP) + Diphosphate  (cytosol)
   Genes: WP_091488159.1 or WP_091491371.1

36. 3-oxoacyl-[acyl-carrier-protein] synthase (n-C12:0) (3OAS120), EC 2.3.1.86
   Decanoyl-ACP (n-C10:0ACP) + H+ + Malonyl-[acyl-carrier protein] -> 3-Oxododecanoyl-[acyl-carrier protein] + Acyl carrier protein + CO2  (cytosol)
   Genes: WP_091493948.1

37. 3-oxoacyl-[acyl-carrier-protein] reductase (n-C12:0) (3OAR120), EC 2.3.1.86
   3-Oxododecanoyl-[acyl-carrier protein] + H+ + NADPH <-> (R)-3-Hydroxydodecanoyl-[acyl-carrier protein] + NADP+  (cytosol)
   Genes: WP_091485014.1 or WP_091486565.1 or WP_091487026.1 or WP_091488055.1 or WP_091489266.1 or WP_091492467.1 or WP_091492486.1

38. Acyl-[acyl-carrier-protein] synthetase  (n-C8:0) (AACPS9), EC 6.2.1.
   Acyl carrier protein + ATP + Octanoate (n-C8:0) -> AMP + Octanoyl-ACP (n-C8:0ACP) + Diphosphate  (cytosol)
   Genes: WP_091488159.1 or WP_091491371.1

39. 3-oxoacyl-[acyl-carrier-protein] synthase (n-C10:0) (3OAS100), EC 2.3.1.86
   H+ + Malonyl-[acyl-carrier protein] + Octanoyl-ACP (n-C8:0ACP) -> 3-Oxodecanoyl-[acyl-carrier protein] + Acyl carrier protein + CO2  (cytosol)
   Genes: WP_091493948.1

40. 3-oxoacyl-[acyl-carrier-protein] reductase (n-C10:0) (3OAR100), EC 2.3.1.86
   3-Oxodecanoyl-[acyl-carrier protein] + H+ + NADPH <-> (R)-3-Hydroxydecanoyl-[acyl-carrier protein] + NADP+  (cytosol)
   Genes: WP_091485014.1 or WP_091486565.1 or WP_091487026.1 or WP_091488055.1 or WP_091489266.1 or WP_091492467.1 or WP_091492486.1

41. 3-hydroxyacyl-[acyl-carrier-protein] dehydratase (n-C10:0) (3HAD100), EC 4.2.1.59
   (R)-3-Hydroxydecanoyl-[acyl-carrier protein] -> H2O + Trans-Dec-2-enoyl-[acyl-carrier protein]  (cytosol)

42. Trans-2-decenoyl-ACP isomerase (T2DECAI)
   Trans-Dec-2-enoyl-[acyl-carrier protein] <-> Cis-dec-3-enoyl-[acyl-carrier protein] (n-C10:1)  (cytosol)

43. 3-oxoacyl-[acyl-carrier-protein] synthase (n-C12:1) (3OAS121), EC 2.3.1.41
   Cis-dec-3-enoyl-[acyl-carrier protein] (n-C10:1) + H+ + Malonyl-[acyl-carrier protein] -> 3-oxo-cis-dodec-5-enoyl-[acyl-carrier protein] + Acyl carrier protein + CO2  (cytosol)
   Genes: WP_091493948.1

44. 3-oxoacyl-[acyl-carrier-protein] reductase (n-C12:1) (3OAR121), EC 1.1.1.100
   3-oxo-cis-dodec-5-enoyl-[acyl-carrier protein] + H+ + NADPH -> (R)-3-hydroxy-cis-dodec-5-enoyl-[acyl-carrier protein] + NADP+  (cytosol)
   Genes: WP_091485014.1 or WP_091486565.1 or WP_091487026.1 or WP_091488055.1 or WP_091489266.1 or WP_091492467.1 or WP_091492486.1

45. 3-hydroxyacyl-[acyl-carrier-protein] dehydratase (n-C12:1) (3HAD121), EC 4.2.1.61
   (R)-3-hydroxy-cis-dodec-5-enoyl-[acyl-carrier protein] -> H2O + Trans-3-cis-5-dodecenoyl-[acyl-carrier protein]  (cytosol)

46. Enoyl-[acyl-carrier-protein] reductase (NADPH) (n-C12:1) (EAR121y), EC 1.3.1.10
   H+ + NADPH + Trans-3-cis-5-dodecenoyl-[acyl-carrier protein] -> Cis-dodec-5-enoyl-[acyl-carrier protein] (n-C12:1) + NADP+  (cytosol)

47. 3-oxoacyl-[acyl-carrier-protein] synthase (n-C14:1) (3OAS141), EC 2.3.1.41
   Cis-dodec-5-enoyl-[acyl-carrier protein] (n-C12:1) + H+ + Malonyl-[acyl-carrier protein] -> 3-oxo-cis-myristol-7-eoyl-[acyl-carrier protein] + Acyl carrier protein + CO2  (cytosol)
   Genes: WP_091493948.1

48. 3-oxoacyl-[acyl-carrier-protein] reductase (n-C14:1) (3OAR141), EC 1.1.1.100
   3-oxo-cis-myristol-7-eoyl-[acyl-carrier protein] + H+ + NADPH -> (R)-3-hydroxy-cis-myristol-7-eoyl-[acyl-carrier protein] + NADP+  (cytosol)
   Genes: WP_091485014.1 or WP_091486565.1 or WP_091487026.1 or WP_091488055.1 or WP_091489266.1 or WP_091492467.1 or WP_091492486.1

49. 3-hydroxyacyl-[acyl-carrier-protein] dehydratase (n-C14:1) (3HAD141), EC 4.2.1.61
   (R)-3-hydroxy-cis-myristol-7-eoyl-[acyl-carrier protein] -> H2O + Trans-3-cis-7-myristoleoyl-[acyl-carrier protein]  (cytosol)

50. Enoyl-[acyl-carrier-protein] reductase (NADH) (n-C14:1) (EAR141x), EC 1.3.1.9
   H+ + NADH + Trans-3-cis-7-myristoleoyl-[acyl-carrier protein] -> NAD+ + Cis-tetradec-7-enoyl-[acyl-carrier protein] (n-C14:1)  (cytosol)

51. D-alanine-D-alanine ligase (reversible) (ALAALAr), EC 6.3.2.4
   2 D-Alanine + ATP <-> ADP + D-Alanyl-D-alanine + H+ + Phosphate  (cytosol)
   Genes: WP_091489931.1

52. UDP-N-acetylmuramoyl-L-alanyl-D-glutamyl-meso-2,6-diaminopimeloyl-D-alanyl-D-alanine synthetase (UGMDDS), EC 6.3.2.10
   D-Alanyl-D-alanine + ATP + UDP-N-acetylmuramoyl-L-alanyl-D-gamma-glutamyl-meso-2,6-diaminopimelate -> ADP + H+ + Phosphate + UDP-N-acetylmuramoyl-L-alanyl-D-glutamyl-meso-2,6-diaminopimeloyl-D-alanyl-D-alanine  (cytosol)
   Genes: WP_091491336.1

53. Phospho-N-acetylmuramoyl-pentapeptide-transferase (meso-2,6-diaminopimelate) (PAPPT3), EC 2.7.8.13
   Undecaprenyl phosphate + UDP-N-acetylmuramoyl-L-alanyl-D-glutamyl-meso-2,6-diaminopimeloyl-D-alanyl-D-alanine -> Undecaprenyl-diphospho-N-acetylmuramoyl-L-alanyl-D-glutamyl-meso-2,6-diaminopimeloyl-D-alanyl-D-alanine + UMP  (cytosol)
   Genes: WP_091491332.1

54. UDP-N-acetylglucosamine-N-acetylmuramyl-(pentapeptide)pyrophosphoryl-undecaprenol N-acetylglucosamine transferase (UAGPT3), EC 2.4.1.227
   UDP-N-acetyl-D-glucosamine + Undecaprenyl-diphospho-N-acetylmuramoyl-L-alanyl-D-glutamyl-meso-2,6-diaminopimeloyl-D-alanyl-D-alanine -> H+ + Undecaprenyl-diphospho-N-acetylmuramoyl-(N-acetylglucosamine)-L-ala-D-glu-meso-2,6-diaminopimeloyl-D-ala-D-ala + UDP  (cytosol)
   Genes: WP_091491324.1

55. Fatty-acid-CoA ligase (decanoate transport via vectoral Co-A coupling) (FACOAL100t2pp)
   ATP [cytosol] + CoA [cytosol] + Decanoate (n-C10:0) [periplasm] + H+ [periplasm] -> AMP [cytosol] + Decanoyl-CoA (n-C10:0CoA) [cytosol] + H+ [cytosol] + Diphosphate [cytosol]
   Genes: WP_091485038.1 or WP_091488067.1

56. Fatty-acid-CoA thioesterase (decanoate) (FACOAE100), EC 3.1.2.2
   Decanoyl-CoA (n-C10:0CoA) + H2O -> CoA + Decanoate (n-C10:0) + H+  (cytosol)
   Genes: WP_091493899.1

57. Fatty-acid-CoA ligase (dodecanoate transport via vectoral Co-A coupling) (FACOAL120t2pp)
   ATP [cytosol] + CoA [cytosol] + Dodecanoate (n-C12:0) [periplasm] + H+ [periplasm] -> AMP [cytosol] + Dodecanoyl-CoA (n-C12:0CoA) [cytosol] + H+ [cytosol] + Diphosphate [cytosol]
   Genes: WP_091485038.1 or WP_091488067.1

58. Fatty-acid-CoA thioesterase (dodecanoate) (FACOAE120), EC 3.1.2.2
   Dodecanoyl-CoA (n-C12:0CoA) + H2O -> CoA + Dodecanoate (n-C12:0) + H+  (cytosol)
   Genes: WP_091493899.1

59. Fatty-acid-CoA ligase (tetradecanoate transport via vectoral Co-A coupling) (FACOAL140t2pp)
   ATP [cytosol] + CoA [cytosol] + H+ [periplasm] + Tetradecanoate (n-C14:0) [periplasm] -> AMP [cytosol] + H+ [cytosol] + Diphosphate [cytosol] + Tetradecanoyl-CoA (n-C14:0CoA) [cytosol]
   Genes: WP_091485038.1 or WP_091488067.1

60. Fatty-acid-CoA thioesterase (tetradecanoate) (FACOAE140), EC 3.1.2.2
   H2O + Tetradecanoyl-CoA (n-C14:0CoA) -> CoA + H+ + Tetradecanoate (n-C14:0)  (cytosol)
   Genes: WP_091493214.1 or WP_091493899.1

61. Fatty-acid-CoA ligase (tetradecenoate transport via vectoral Co-A coupling) (FACOAL141t2pp)
   ATP [cytosol] + CoA [cytosol] + H+ [periplasm] + Tetradecenoate (n-C14:1) [periplasm] -> AMP [cytosol] + H+ [cytosol] + Diphosphate [cytosol] + Tetradecenoyl-CoA (n-C14:1CoA) [cytosol]
   Genes: WP_091485038.1 or WP_091488067.1

62. Fatty-acid-CoA thioesterase (tetradecenoate) (FACOAE141)
   H2O + Tetradecenoyl-CoA (n-C14:1CoA) -> CoA + H+ + Tetradecenoate (n-C14:1)  (cytosol)
   Genes: WP_091493899.1

63. Fatty-acid-CoA ligase (hexadecanoate transport via vectoral Co-A coupling) (FACOAL160t2pp)
   ATP [cytosol] + CoA [cytosol] + H+ [periplasm] + Hexadecanoate (n-C16:0) [periplasm] -> AMP [cytosol] + H+ [cytosol] + Palmitoyl-CoA (n-C16:0CoA) [cytosol] + Diphosphate [cytosol]
   Genes: WP_091485038.1 or WP_091488067.1

64. Fatty-acid-CoA thioesterase (hexadecanoate) (FACOAE160), EC 3.1.2.22
   H2O + Palmitoyl-CoA (n-C16:0CoA) -> CoA + H+ + Hexadecanoate (n-C16:0)  (cytosol)
   Genes: WP_091493214.1 or WP_091493899.1

65. Fatty-acid-CoA ligase (hexadecenoate transport via vectoral Co-A coupling) (FACOAL161t2pp)
   ATP [cytosol] + CoA [cytosol] + H+ [periplasm] + Hexadecenoate (n-C16:1) [periplasm] -> AMP [cytosol] + H+ [cytosol] + Hexadecenoyl-CoA (n-C16:1CoA) [cytosol] + Diphosphate [cytosol]
   Genes: WP_091485038.1 or WP_091488067.1

66. Fatty-acid-CoA thioesterase (hexadecenoate) (FACOAE161)
   H2O + Hexadecenoyl-CoA (n-C16:1CoA) -> CoA + H+ + Hexadecenoate (n-C16:1)  (cytosol)
   Genes: WP_091493214.1 or WP_091493899.1

67. Fatty-acid-CoA ligase (octadecanoate transport via vectoral Co-A coupling) (FACOAL180t2pp)
   ATP [cytosol] + CoA [cytosol] + H+ [periplasm] + Octadecanoate (n-C18:0) [periplasm] -> AMP [cytosol] + H+ [cytosol] + Diphosphate [cytosol] + Stearoyl-CoA (n-C18:0CoA) [cytosol]
   Genes: WP_091485038.1 or WP_091488067.1

68. Fatty-acid-CoA thioesterase (octadecanoate) (FACOAE180), EC 3.1.2.2
   H2O + Stearoyl-CoA (n-C18:0CoA) -> CoA + H+ + Octadecanoate (n-C18:0)  (cytosol)
   Genes: WP_091493899.1

69. Fatty-acid-CoA ligase (octadecenoate transport via vectoral Co-A coupling) (FACOAL181t2pp)
   ATP [cytosol] + CoA [cytosol] + H+ [periplasm] + Octadecenoate (n-C18:1) [periplasm] -> AMP [cytosol] + H+ [cytosol] + Octadecenoyl-CoA (n-C18:1CoA) [cytosol] + Diphosphate [cytosol]
   Genes: WP_091485038.1 or WP_091488067.1

70. Fatty-acid-CoA thioesterase (octadecenoate) (FACOAE181)
   H2O + Octadecenoyl-CoA (n-C18:1CoA) -> CoA + H+ + Octadecenoate (n-C18:1)  (cytosol)
   Genes: WP_091493899.1

71. Fatty-acid-CoA ligase (hexanoate transport via vectoral Co-A coupling) (FACOAL60t2pp)
   ATP [cytosol] + CoA [cytosol] + H+ [periplasm] + Hexanoate (n-C6:0) [periplasm] -> AMP [cytosol] + H+ [cytosol] + Hexanoyl-CoA (n-C6:0CoA) [cytosol] + Diphosphate [cytosol]
   Genes: WP_091485038.1 or WP_091488067.1

72. Fatty-acid-CoA thioesterase (hexanoate) (FACOAE60)
   H2O + Hexanoyl-CoA (n-C6:0CoA) -> CoA + H+ + Hexanoate (n-C6:0)  (cytosol)
   Genes: WP_091493899.1

73. Fatty-acid-CoA ligase (octanoate transport via vectoral Co-A coupling) (FACOAL80t2pp)
   ATP [cytosol] + CoA [cytosol] + H+ [periplasm] + Octanoate (n-C8:0) [periplasm] -> AMP [cytosol] + H+ [cytosol] + Octanoyl-CoA (n-C8:0CoA) [cytosol] + Diphosphate [cytosol]
   Genes: WP_091485038.1 or WP_091488067.1

74. Fatty-acid-CoA thioesterase (octanoate) (FACOAE80)
   H2O + Octanoyl-CoA (n-C8:0CoA) -> CoA + H+ + Octanoate (n-C8:0)  (cytosol)
   Genes: WP_091493899.1

75. Glucosamine-1-phosphate N-acetyltransferase (G1PACT), EC 2.3.1.157
   Acetyl-CoA + D-Glucosamine 1-phosphate -> N-Acetyl-D-glucosamine 1-phosphate + CoA + H+  (cytosol)
   Genes: WP_091489134.1

76. UDP-N-acetylglucosamine diphosphorylase (UAGDP), EC 2.7.7.23
   N-Acetyl-D-glucosamine 1-phosphate + H+ + UTP -> Diphosphate + UDP-N-acetyl-D-glucosamine  (cytosol)
   Genes: WP_091489134.1

77. UDP-N-acetylglucosamine 1-carboxyvinyltransferase (UAGCVT), EC 2.5.1.7
   Phosphoenolpyruvate + UDP-N-acetyl-D-glucosamine -> Phosphate + UDP-N-acetyl-3-O-(1-carboxyvinyl)-D-glucosamine  (cytosol)
   Genes: WP_091489916.1

78. UDP-N-acetylenolpyruvoylglucosamine reductase (UAPGR), EC 1.3.1.98
   H+ + NADPH + UDP-N-acetyl-3-O-(1-carboxyvinyl)-D-glucosamine -> NADP+ + UDP-N-acetylmuramate  (cytosol)
   Genes: WP_091488238.1

79. UDP-N-acetylmuramoyl-L-alanine synthetase (UAMAS), EC 6.3.2.8
   L-Alanine + ATP + UDP-N-acetylmuramate -> ADP + H+ + Phosphate + UDP-N-acetylmuramoyl-L-alanine  (cytosol)
   Genes: WP_091491322.1

80. UDP-N-acetylmuramoyl-L-alanyl-D-glutamate synthetase (UAMAGS), EC 6.3.2.9
   ATP + D-Glutamate + UDP-N-acetylmuramoyl-L-alanine -> ADP + H+ + Phosphate + UDP-N-acetylmuramoyl-L-alanyl-D-glutamate  (cytosol)
   Genes: WP_091491330.1

81. UDP-N-acetylmuramoyl-L-alanyl-D-glutamyl-meso-2,6-diaminopimelate synthetase (UAAGDS), EC 6.3.2.13
   Meso-2,6-Diaminoheptanedioate + ATP + UDP-N-acetylmuramoyl-L-alanyl-D-glutamate -> ADP + H+ + Phosphate + UDP-N-acetylmuramoyl-L-alanyl-D-gamma-glutamyl-meso-2,6-diaminopimelate  (cytosol)
   Genes: WP_091494113.1

82. Alpha-D-glucose cytidylyltransferase (G1PCTYT), EC 2.7.7.33
   CTP + D-Glucose 1-phosphate + H+ <-> Diphosphate + CDP-glucose  (cytosol)

83. CDP glucose 4 6 dehydratase (CDPGLC46DH), EC 4.2.1.45
   CDP-glucose -> H2O + CDP-4-dehydro-6-deoxy-D-glucose  (cytosol)

84. CDP 4 dehydro 6 deoxyglucose reductase (CDP4D6DGLCRx)
   H+ + NADH + CDP-4-dehydro-6-deoxy-D-glucose -> H2O + NAD+ + CDP-4-dehydro-3-6-dideoxy-D-glucose  (cytosol)

85. CDP abequose synthase (CDPABEQS)
   H+ + NADH + CDP-4-dehydro-3-6-dideoxy-D-glucose -> NAD+ + CDP-abequose  (cytosol)

86. Abequosyl transferase (UDCPAT)
   CDP-abequose + Undecaprenyl diphosphate galactose-rhamnose-mannose -> CDP + H+ + Undecaprenyl diphosphate galactose-rhamnose-mannose-abequose  (cytosol)

87. O-antigen Acetyl-Transferase (OACT)
   Acetyl-CoA + Undecaprenyl diphosphate galactose-rhamnose-mannose-abequose -> CoA + Undecaprenyl diphosphate galactose-rhamnose-mannose-abequose-acetyl  (cytosol)

88. Glucose-1-phosphate thymidylyltransferase (G1PTT), EC 2.7.7.24
   DTTP + D-Glucose 1-phosphate + H+ -> DTDPglucose + Diphosphate  (cytosol)
   Genes: WP_091492173.1 or WP_091494188.1

89. DTDPglucose 4,6-dehydratase (TDPGDH), EC 4.2.1.46
   DTDPglucose -> DTDP-4-dehydro-6-deoxy-D-glucose + H2O  (cytosol)
   Genes: WP_091487020.1 or WP_091492165.1 or WP_091492176.1

90. DTDP-4-dehydrorhamnose 3,5-epimerase (TDPDRE), EC 5.1.3.13
   DTDP-4-dehydro-6-deoxy-D-glucose -> DTDP-4-dehydro-6-deoxy-L-mannose  (cytosol)

91. DTDP-4-dehydrorhamnose reductase (TDPDRR), EC 1.1.1.133
   DTDP-4-dehydro-6-deoxy-L-mannose + H+ + NADPH -> DTDP-L-rhamnose + NADP+  (cytosol)
   Genes: WP_091492179.1

92. Rhamnosyl transferase (UDCPRT)
   DTDP-L-rhamnose + Undecaprenyl diphosphate galactose -> DTDP + H+ + Undecaprenyl diphosphate galactose-rhamnose  (cytosol)

93. Mannosyl transferase (UDCPMT)
   GDP-D-mannose + Undecaprenyl diphosphate galactose-rhamnose -> GDP + H+ + Undecaprenyl diphosphate galactose-rhamnose-mannose  (cytosol)

94. UTP-glucose-1-phosphate uridylyltransferase (irreversible) (GALUi), EC 2.7.7.9
   D-Glucose 1-phosphate + H+ + UTP -> Diphosphate + UDPglucose  (cytosol)
   Genes: WP_091484734.1 or WP_091488882.1

95. UDPglucose 6-dehydrogenase (UDPGD), EC 1.1.1.22
   H2O + 2 NAD+ + UDPglucose -> 3 H+ + 2 NADH + UDP-D-glucuronate  (cytosol)
   Genes: WP_091484730.1

96. Glutamine-fructose-6-phosphate transaminase (GF6PTA), EC 2.6.1.16
   D-Fructose 6-phosphate + L-Glutamine -> D-Glucosamine 6-phosphate + L-Glutamate  (cytosol)
   Genes: WP_091485076.1 or WP_091492783.1

97. Phosphoglucosamine mutase (PGAMT), EC 5.4.2.10
   D-Glucosamine 1-phosphate <-> D-Glucosamine 6-phosphate  (cytosol)
   Genes: WP_091487140.1

98. Glutamate racemase (GLUR), EC 5.1.1.3
   D-Glutamate <-> L-Glutamate  (cytosol)
   Genes: WP_091489496.1

99. Myo-inositol 1-phosphatase (MI1PP), EC 3.1.3.25
   H2O + 1D-myo-Inositol 1-phosphate -> Myo-Inositol + Phosphate  (cytosol)
   Genes: WP_091487908.1 or WP_091489622.1

100. Murein polymerizing transglycosylase (MPTGex)
   2 Undecaprenyl-diphospho-N-acetylmuramoyl-(N-acetylglucosamine)-L-ala-D-glu-meso-2,6-diaminopimeloyl-D-ala-D-ala -> 2 H+ + Two linked disacharide pentapeptide murein units (uncrosslinked, middle of chain) + 2 Undecaprenyl diphosphate  (extracellular space)
   Genes: WP_091488478.1

101. Murein crosslinking transpeptidase 1A:(A2pm->D-ala) (periplasm) (MCTP1Aex)
   Two linked disacharide pentapeptide murein units (uncrosslinked, middle of chain) -> D-Alanine + Two disacharide linked murein units, pentapeptide crosslinked tetrapeptide (A2pm->D-ala) (middle of chain)  (extracellular space)
   Genes: WP_091488478.1

102. Murein crosslinking transpeptidase 1B:(A2pm->A2pm) (periplasm) (MCTP1Bex)
   Two linked disacharide pentapeptide murein units (uncrosslinked, middle of chain) -> D-Alanyl-D-alanine + Two disacharide linked murein units, pentapeptide corsslinked tripeptide (A2pm->A2pm) (middle of chain)  (extracellular space)
   Genes: WP_091488478.1

103. Murein polymerizing transglycosylase 2 (three linked units) (MPTG2ex)
   Two linked disacharide pentapeptide murein units (uncrosslinked, middle of chain) + Undecaprenyl-diphospho-N-acetylmuramoyl-(N-acetylglucosamine)-L-ala-D-glu-meso-2,6-diaminopimeloyl-D-ala-D-ala -> H+ + Three linked disacharide pentapeptide murein units (uncrosslinked, middle of chain) + Undecaprenyl diphosphate  (extracellular space)
   Genes: WP_091488478.1

104. Murein crosslinking transpeptidase 1A:(A2pm->D-ala) (periplasm) (MCTP2Aex)
   Three linked disacharide pentapeptide murein units (uncrosslinked, middle of chain) -> 2 D-Alanine + Three disacharide linked murein units (pentapeptide crosslinked tetrapeptide (A2pm->D-ala) tetrapeptide corsslinked tetrapeptide (A2pm->D-ala)) (middle of chain)  (extracellular space)
   Genes: WP_091488478.1

105. Undecaprenyl-diphosphatase (UDCPDP)
   H2O + Undecaprenyl diphosphate -> H+ + Phosphate + Undecaprenyl phosphate  (cytosol)
   Genes: WP_091490481.1 or WP_091491026.1

106. Undecaprenol-phosphate galactosephosphotransferase (UDCPGT)
   2 H+ + Undecaprenyl phosphate + UDPgalactose -> UMP + Undecaprenyl diphosphate galactose  (cytosol)

107. GDP-mannose phyrophosphatase (GDPMNP), EC 3.6.1.21
   GDP-D-mannose + H2O -> GMP + 2 H+ + D-Mannose 1-phosphate  (cytosol)
   Genes: WP_091488427.1

108. Mannose-1-phosphate guanylyltransferase (GDP) (MAN1PT2), EC 2.7.7.22
   GDP + H+ + D-Mannose 1-phosphate -> GDP-D-mannose + Phosphate  (cytosol)
   Genes: WP_091494219.1

Genes: WP_091485014.1, WP_091486565.1, WP_091487026.1, WP_091488055.1, WP_091489266.1, WP_091492467.1, WP_091492486.1, WP_091493948.1, WP_091488159.1, WP_091491371.1, WP_091489931.1, WP_091493899.1, WP_091493214.1, WP_091485038.1, WP_091488067.1, WP_091489134.1, WP_091492173.1, WP_091494188.1, WP_091484734.1, WP_091488882.1, WP_091488427.1, WP_091485076.1, WP_091492783.1, WP_091489496.1, WP_091494219.1, WP_091488478.1, WP_091487908.1, WP_091489622.1, WP_091491332.1, WP_091487140.1, WP_091492179.1, WP_091487020.1, WP_091492165.1, WP_091492176.1, WP_091494113.1, WP_091489916.1, WP_091491324.1, WP_091491330.1, WP_091491322.1, WP_091488238.1, WP_091490481.1, WP_091491026.1, WP_091484730.1, WP_091491336.1